LPS core biosynthesis in Candidatus Deianiraea vastatrix

Class: Bacterial outer membrane biogenesis. Proteins placed by automatic annotation (unreviewed entries).

Member: lipid IVA 3-deoxy-D-manno-octulosonic acid transferase (EC 2.4.99.12). Genes: Deia_00068 (A0A5B8XC03)
  lipid IVA (E. coli) + CMP-3-deoxy-beta-D-manno-octulosonate = alpha-Kdo-(2->6)-lipid IVA (E. coli) + CMP + H(+) [RHEA:28066]
